A KEGG organism pathway
Organism: Thiomicrorhabdus lithotrophica (Prokaryotes > Bacteria > other Gammaproteobacteria > Thiomicrorhabdus)
Derived from the reference map by orthology, which does not show that the pathway is active here.

[Reaction sequence 1]
(1) L-Glutamate => gamma-L-Glutamyl-L-cysteine. ATP + L-Glutamate + L-Cysteine <=> ADP + Orthophosphate + gamma-L-Glutamyl-L-cysteine (R00894, EC 6.3.2.2). Catalysed by glutamate---cysteine ligase: gshA (NR989_09895).
(2) gamma-L-Glutamyl-L-cysteine => Glutathione. ATP + gamma-L-Glutamyl-L-cysteine + Glycine <=> ADP + Orthophosphate + Glutathione (R00497, EC 6.3.2.3). Catalysed by glutathione synthase: gshB (NR989_07255), gshB (NR989_09900).

[Further reactions]
* NADPH + Glutathione disulfide => NADP+ + Glutathione. 2 Glutathione + NADP+ <=> Glutathione disulfide + NADPH + H+ (R00115, EC 1.8.1.7). Catalysed by glutathione reductase (NADPH): gorA (NR989_00785).
* Glutathione => Cys-Gly + L-Glutamate. Glutathione + H2O <=> Cys-Gly + L-Glutamate (R00494, EC 3.4.19.13). Catalysed by gamma-glutamyltranspeptidase / glutathione hydrolase: ggt (NR989_08635).
* Cys-Gly => Glycine + L-Cysteine. Cys-Gly + H2O <=> L-Cysteine + Glycine (R00899, EC 3.4.11.1, 3.4.11.2). Catalysed by leucyl aminopeptidase: NR989_02615; aminopeptidase N: pepN (NR989_03515).
* Glutathione + L-Amino acid => (5-L-Glutamyl)-L-amino acid + Cys-Gly. Glutathione + L-Amino acid <=> Cys-Gly + (5-L-Glutamyl)-L-amino acid (R01262, EC 2.3.2.2). Catalysed by gamma-glutamyltranspeptidase / glutathione hydrolase: ggt.
* RX + Glutathione => R-S-Glutathione. RX + Glutathione <=> Halide + R-S-Glutathione (R03522, EC 2.5.1.18). Catalysed by glutathione S-transferase: NR989_06180.
* R-S-Glutathione => R-S-Cysteinylglycine + L-Glutamate. R-S-Glutathione + H2O <=> R-S-Cysteinylglycine + L-Glutamate (R03916, EC 2.3.2.2). Catalysed by gamma-glutamyltranspeptidase / glutathione hydrolase: ggt.
* R-S-Cysteinylglycine => S-Substituted L-cysteine + Glycine. R-S-Cysteinylglycine + H2O <=> S-Substituted L-cysteine + Glycine (R04951, EC 3.4.11.1, 3.4.11.2). Catalysed by leucyl aminopeptidase: NR989_02615; aminopeptidase N: pepN.
* NADP+ => NADPH. Isocitrate + NADP+ <=> 2-Oxoglutarate + CO2 + NADPH + H+ (R00267, EC 1.1.1.42). Catalysed by isocitrate dehydrogenase: NR989_04925.
* NADP+ => NADPH. 6-Phospho-D-gluconate + NADP+ <=> D-Ribulose 5-phosphate + CO2 + NADPH + H+ (R01528, EC 1.1.1.44). Catalysed by 6-phosphogluconate dehydrogenase: gnd (NR989_11160).
* NADP+ => NADPH. beta-D-Glucose 6-phosphate + NADP+ <=> D-Glucono-1,5-lactone 6-phosphate + NADPH + H+ (R02736, EC 1.1.1.363, 1.1.1.49). Catalysed by glucose-6-phosphate 1-dehydrogenase: zwf (NR989_11155).
* L-Ornithine => Putrescine. L-Ornithine <=> Putrescine + CO2 (R00670, EC 4.1.1.17). Catalysed by ornithine decarboxylase: NR989_01690.
* Putrescine => Spermidine. S-Adenosylmethioninamine + Putrescine <=> 5'-Methylthioadenosine + Spermidine (R01920, EC 2.5.1.16). Catalysed by spermidine synthase: speE (NR989_01685).
* Cadaverine => Aminopropylcadaverine. S-Adenosylmethioninamine + Cadaverine <=> 5'-Methylthioadenosine + Aminopropylcadaverine (R08359, EC 2.5.1.16). Catalysed by spermidine synthase: speE.

This pathway is Glutathione metabolism - Thiomicrorhabdus lithotrophica.
KEGG pathway tlh00480
Class: Metabolism > Metabolism of other amino acids

[Modules complete in this genome]
* Glutathione biosynthesis, glutamate => glutathione (M00118)
